Protoporphyrin-IX biosynthesis in Salinivirga cyanobacteriivorans

Class: Porphyrin-containing compound metabolism. Proteins placed by automatic annotation (unreviewed entries).

Sub-pathway: protoporphyrinogen-IX from coproporphyrinogen-III (AdoMet route)
Step 1 of 1: coproporphyrinogen dehydrogenase (EC 1.3.98.3). Genes: hemN_2 (L21SP5_03563, A0A0S2I458)
  coproporphyrinogen III + 2 S-adenosyl-L-methionine = protoporphyrinogen IX + 2 5'-deoxyadenosine + 2 L-methionine + 2 CO2 [RHEA:15425]
